Roseitalea-porphyridii (paromita98/RECONSTRUCTION-OF-GENOME-SCALE-METABOLIC-MODEL): pyrimidine deoxyribonucleotides de novo biosynthesis IV
Organism: Roseitalea porphyridii
36 reactions and 13 genes.

- H2O + ATP => Phosphate + H+ + ADP in the cytosol. ATP phosphohydrolase (protein-secreting) (EC 7.1.2.2, 3.6.3.14), encoded by NZ_CP036532_1_3359788_3361308 or NZ_CP036532_1_3384736_3383213 or NZ_CP036532_1_2027939_2026866 or NZ_CP036532_1_2214343_2213303 or NZ_CP036532_1_268346_266868 or NZ_CP036532_1_2923051_2921999 or NZ_CP036532_1_2980533_2982134 or NZ_CP036532_1_407909_407160 or NZ_CP036532_1_642434_641370.
- ATP + 2'-Deoxy-5-hydroxymethylcytidine-5'-diphosphate <=> ADP + 2'-Deoxy-5-hydroxymethylcytidine-5'-triphosphate in the cytosol. ATP:2'-deoxy-5-hydroxymethylcytidine-5'-diphosphate phosphotransferase (EC 2.7.4.6), encoded by NZ_CP036532_1_1356073_1356492.
- ATP + UDP <=> ADP + UTP in the cytosol. ATP:UDP phosphotransferase (EC 2.7.4.6), encoded by NZ_CP036532_1_1356073_1356492.
- H2O + UTP => Phosphate + H+ + UDP in the cytosol. UTP phosphohydrolase (EC 3.6.1.15), no gene assigned.
- ATP + GDP <=> ADP + GTP in the cytosol. ATP:GDP phosphotransferase (EC 2.7.4.6), encoded by NZ_CP036532_1_1356073_1356492.
- H2O + GTP => Phosphate + H+ + GDP in the cytosol. GTP phosphohydrolase (vesicle-releasing) (EC 3.6.1.15), no gene assigned.
- H2O + TPP => Phosphate + 2 H+ + Thiamine phosphate in the cytosol. Thiamin diphosphate phosphohydrolase (EC 3.6.1.15), no gene assigned.
- H2O + XTP => Phosphate + H+ + XDP in the cytosol. nucleoside-triphosphatase (XTP) (EC 3.6.1.15), no gene assigned.
- ATP + NDP <=> ADP + NTP in the cytosol. ATP:nucleoside-diphosphate phosphotransferase (EC 2.7.4.6), encoded by NZ_CP036532_1_1356073_1356492.
- H2O + NTP => Phosphate + H+ + NDP in the cytosol. NTP phosphohydrolase (EC 3.6.1.15), no gene assigned.
- H2O + CTP => Phosphate + H+ + CDP in the cytosol. CTP phosphohydrolase (EC 3.6.1.15), no gene assigned.
- ATP + CDP <=> ADP + CTP in the cytosol. ATP:CDP phosphotransferase (EC 2.7.4.6), encoded by NZ_CP036532_1_1356073_1356492.
- CDP + trdrd => H2O + dCDP + trdox in the cytosol. 2'-Deoxycytidine diphosphate:oxidized-thioredoxin 2'-oxidoreductase (EC 1.17.4.1), encoded by NZ_CP036532_1_1651838_1648530.
- ATP + dCDP <=> ADP + dCTP in the cytosol. ATP:dCDP phosphotransferase (EC 2.7.4.6), encoded by NZ_CP036532_1_1356073_1356492.
- 2 H2O + dCTP => PPi + H+ + NH3 + dUMP in the cytosol. dCTP aminohydrolase (dUMP-forming) (EC 3.5.4.30), no gene assigned.
- H+ + ATP + dUMP <=> ADP + dUDP in the cytosol. ATP:dUMP phosphotransferase (EC 2.7.4.12, 2.7.4.13, 2.7.4.9), encoded by NZ_CP036532_1_1837467_1836829.
- ATP + dUDP <=> ADP + dUTP in the cytosol. ATP:dUDP phosphotransferase (EC 2.7.4.6), encoded by NZ_CP036532_1_1356073_1356492.
- H2O + dUTP => Phosphate + H+ + dUDP in the cytosol. dUTP nucleotidohydrolase (EC 3.6.1.15), no gene assigned.
- 5-10-Methylenetetrahydrofolate + dUMP => Dihydrofolate + dTMP in the cytosol. 5,10-Methylenetetrahydrofolate:dUMP C-methyltransferase (EC 2.1.1.45), encoded by NZ_CP036532_1_2693734_2692943.
- H+ + ATP + dTMP <=> ADP + dTDP in the cytosol. ATP:dTMP phosphotransferase (EC 2.7.4.12, 2.7.4.13, 2.7.4.9), encoded by NZ_CP036532_1_1837467_1836829.
- ATP + dTDP <=> ADP + TTP in the cytosol. ATP:dTDP phosphotransferase (EC 2.7.4.6), encoded by NZ_CP036532_1_1356073_1356492.
- H2O + TTP => Phosphate + H+ + dTDP in the cytosol. NUCLEOSIDE-TRIPHOSPHATASE-RXN (EC 3.6.1.15), no gene assigned.
- 5-10-Methylenetetrahydrofolate + dUMP + FMNH2 <=> H+ + FMN + Tetrahydrofolate + dTMP in the cytosol. TMDSf (EC 2.1.1.45), encoded by NZ_CP036532_1_2693734_2692943.
- H2O + dCTP => Phosphate + H+ + dCDP in the cytosol. nucleoside triphosphate phosphohydrolase (EC 3.6.1.15), no gene assigned.
- H2O + trdox + 2'-Deoxyribonucleoside diphosphate <=> trdrd + Ribonucleoside diphosphate in the cytosol. 2'-Deoxyribonucleoside diphosphate:oxidized-thioredoxin 2'-oxidoreductase (EC 1.17.4.1), encoded by NZ_CP036532_1_1651838_1648530.
- ADP + trdrd => H2O + dADP + trdox in the cytosol. 2'-Deoxyadenosine 5'-diphosphate:oxidized-thioredoxin 2'-oxidoreductase (EC 1.17.4.1), encoded by NZ_CP036532_1_1651838_1648530.
- ATP + dADP <=> ADP + dATP in the cytosol. ATP:dADP phosphotransferase (EC 2.7.4.6), encoded by NZ_CP036532_1_1356073_1356492.
- H2O + dATP => Phosphate + H+ + dADP in the cytosol. nucleoside triphosphate phosphohydrolase (EC 3.6.1.15), no gene assigned.
- GDP + trdrd => H2O + dGDP + trdox in the cytosol. 2'-Deoxyguanosine 5'-diphosphate:oxidized-thioredoxin 2'-oxidoreductase (EC 1.17.4.1), encoded by NZ_CP036532_1_1651838_1648530.
- ATP + dGDP <=> ADP + dGTP in the cytosol. ATP:dGDP phosphotransferase (EC 2.7.4.6), encoded by NZ_CP036532_1_1356073_1356492.
- H2O + dGTP => Phosphate + H+ + dGDP in the cytosol. nucleoside triphosphate phosphohydrolase (EC 3.6.1.15), no gene assigned.
- UDP + trdrd => H2O + dUDP + trdox in the cytosol. 2'-Deoxyuridine 5'-diphosphate:oxidized-thioredoxin 2'-oxidoreductase (EC 1.17.4.1), encoded by NZ_CP036532_1_1651838_1648530.
- H2O + ITP => Phosphate + H+ + IDP in the cytosol. ITP phosphohydrolase (EC 3.6.1.15), no gene assigned.
- ATP + IDP <=> ADP + ITP in the cytosol. ATP:IDP phosphotransferase (EC 2.7.4.6), encoded by NZ_CP036532_1_1356073_1356492.
- ATP + dIDP <=> ADP + dITP in the cytosol. ATP:dIDP phosphotransferase (EC 2.7.4.6), encoded by NZ_CP036532_1_1356073_1356492.
- H2O + dITP => Phosphate + H+ + dIDP in the cytosol. nucleoside-triphosphatase (dITP) (EC 3.6.1.15), no gene assigned.

Genes: NZ_CP036532_1_3359788_3361308, NZ_CP036532_1_3384736_3383213, NZ_CP036532_1_2027939_2026866, NZ_CP036532_1_2214343_2213303, NZ_CP036532_1_268346_266868, NZ_CP036532_1_2923051_2921999, NZ_CP036532_1_2980533_2982134, NZ_CP036532_1_407909_407160, NZ_CP036532_1_642434_641370, NZ_CP036532_1_1356073_1356492, NZ_CP036532_1_1837467_1836829, NZ_CP036532_1_2693734_2692943, NZ_CP036532_1_1651838_1648530